Organism: Deinococcus aerius. Proteins placed by automatic annotation (unreviewed entries).

Member: anhydro-N-acetylmuramic acid kinase (EC 2.7.1.170). Genes: anmK (DAERI_070202, A0A2I9CW44)
  1,6-anhydro-N-acetyl-beta-muramate + ATP + H2O = N-acetyl-D-muramate 6-phosphate + ADP + H(+) [RHEA:24952]

Pathway: peptidoglycan recycling (cell wall biogenesis) in Deinococcus aerius.
